Central Metabolism in Bacillus mannanilyticus JCM 10596
Subsystem of EMBL GEMs Bacillus mannanilyticus JCM 10596, a genome-scale metabolic model of Bacillus mannanilyticus JCM 10596. It holds 4 reactions and 5 genes.
The model file names no subsystems; reactions are grouped by the subsystem or pathway that their identifiers have in BiGG, VMH, KEGG or MetaCyc, so a group may be only a fragment of its pathway.

reaction | equation | compartment | EC | gene rule | PMID
Isobutyryl-CoA mutase | Butanoyl-CoA <=> Isobutyryl-CoA | cytosol | 5.4.99.13 | - | -
Inositol 2-dehydrogenase | Myo-Inositol + NAD+ => H+ + NADH + 2-Inosose | cytosol | 1.1.1.18 | WP_025026398.1 or WP_025027873.1 | -
3-oxoacid CoA-transferase (Succinyl-CoA: acetoacetate) | Acetoacetate + Succinyl-CoA => Acetoacetyl-CoA + Succinate | cytosol | 2.8.3.5 | WP_025026281.1 and WP_025026282.1 | -
Pyruvate,phosphate dikinase. | ATP + Phosphate + Pyruvate => AMP + H+ + Phosphoenolpyruvate + Diphosphate | cytosol | 2.7.9.1 | WP_025025896.1 | -

Genes: WP_025026398.1, WP_025027873.1, WP_025026281.1, WP_025026282.1, WP_025025896.1